Organism: Chryseomicrobium excrementi. Proteins placed by automatic annotation (unreviewed entries).

Sub-pathway: S-adenosyl-L-methionine from L-methionine
Step 1 of 1: methionine adenosyltransferase (EC 2.5.1.6). Genes: metK (CQS04_00130, A0A2M9F1M4)
  L-methionine + ATP + H2O = S-adenosyl-L-methionine + phosphate + diphosphate [RHEA:21080]

Pathway: S-adenosyl-L-methionine biosynthesis (amino-acid biosynthesis) in Chryseomicrobium excrementi.
